One subsystem of Pvulpinum (Penicillium-GEMs), a genome-scale metabolic model of Penicillium vulpinum: 3 reactions and 3 genes.
The model file names no subsystems; reactions are grouped by the subsystem or pathway that their identifiers have in BiGG, VMH, KEGG or MetaCyc, so a group may be only a fragment of its pathway.

- vanillyl alcohol + oxygen => vanillin + hydrogen peroxide in the CCO-CYTOSOL. no name ENZRXN-20728, encoded by PENSP8T00000009219.
- 2 H+ + oxygen + 4-aminobenzoate + NAD(P)H => CO2 + NAD(P)+ + H2O + 4-aminophenol in the CCO-CYTOSOL. no name _4-AMINOBENZOATE-1-MONOOXYGENASE-RXN, encoded by PENSP8T00000004754.
- 4-nitrophenyl phosphate + H2O => phosphate + 4-nitrophenol + H+ in the CCO-PERI-BAC. no name ENZRXN-20851, encoded by PENSP8T00000008386.

Subsystem: Aminobenzoate degradation